Pentose phosphate pathway in Primorskyibacter flagellatus

Class: Carbohydrate degradation. Proteins placed by automatic annotation (unreviewed entries).

Sub-pathway: D-ribose 5-phosphate from D-ribulose 5-phosphate (non-oxidative stage)
Step 1 of 1: ribose-5-phosphate isomerase (EC 5.3.1.6). Genes: rpiA (SAMN06295998_11771, A0A1W2DSL0)
  aldehydo-D-ribose 5-phosphate = D-ribulose 5-phosphate [RHEA:14657]

Sub-pathway: D-glyceraldehyde 3-phosphate and beta-D-fructose 6-phosphate from D-ribose 5-phosphate and D-xylulose 5-phosphate (non-oxidative stage)
Step 2 of 3: transaldolase (EC 2.2.1.2). Genes: tal (SAMN06295998_102104, A0A1W1ZRN9), tal (SAMN06295998_10758, A0A1W2CC63)
  D-sedoheptulose 7-phosphate + D-glyceraldehyde 3-phosphate = D-erythrose 4-phosphate + beta-D-fructose 6-phosphate [RHEA:17053]

Sub-pathway: D-ribulose 5-phosphate from D-glucose 6-phosphate (oxidative stage)
Step 1 of 3: glucose-6-phosphate dehydrogenase (NADP(+)) (EC 1.1.1.49); glucose-6-phosphate dehydrogenase [NAD(P)(+)] (EC 1.1.1.363). Genes: zwf (SAMN06295998_101199, A0A1W1Z3A1)
  D-glucose 6-phosphate + NADP(+) = 6-phospho-D-glucono-1,5-lactone + NADPH + H(+) [RHEA:15841]
Step 2 of 3: 6-phosphogluconolactonase (EC 3.1.1.31). Genes: pgl (SAMN06295998_101200, A0A1W1Z3L0)
  6-phospho-D-glucono-1,5-lactone + H2O = 6-phospho-D-gluconate + H(+) [RHEA:12556]
Step 3 of 3: phosphogluconate dehydrogenase (NADP(+)-dependent, decarboxylating) (EC 1.1.1.44). Genes: SAMN06295998_1108 (A0A1W2D131)
  6-phospho-D-gluconate + NADP(+) = D-ribulose 5-phosphate + CO2 + NADPH [RHEA:10116]
